Transport in Sphaerotilus natans subsp natans DSM 6575
Subsystem of EMBL GEMs Sphaerotilus natans subsp natans DSM 6575, a genome-scale metabolic model of Sphaerotilus natans subsp natans DSM 6575. It holds 54 reactions and 58 genes.
The model file names no subsystems; reactions are grouped by the subsystem or pathway that their identifiers have in BiGG, VMH, KEGG or MetaCyc, so a group may be only a fragment of its pathway.

1. 2 Phosphoglycolate transport inout via proton symport
   H+ [extracellular space] + 2-Phosphoglycolate [extracellular space] ⇌ 2-Phosphoglycolate [cytosol] + H+ [cytosol]

2. L-arabinose transport via ABC system, EC 3.6.3.17
   ATP [cytosol] + H2O [cytosol] + L-Arabinose [extracellular space] → ADP [cytosol] + L-Arabinose [cytosol] + H+ [cytosol] + Phosphate [cytosol]
   Genes: WP_037479782.1

3. L-aspartate transport via ABC system, EC 3.6.3.21
   ATP [cytosol] + H2O [cytosol] + L-Aspartate [extracellular space] → ADP [cytosol] + L-Aspartate [cytosol] + H+ [cytosol] + Phosphate [cytosol]
   Genes: WP_037483539.1 and WP_037483542.1 and WP_037483544.1 and WP_051632082.1

4. Calcium efflux  via ABC system, EC 3.6.3, 3.6.3.8
   ATP [cytosol] + Calcium [cytosol] + H2O [cytosol] → ADP [cytosol] + H+ [cytosol] + Phosphate [cytosol] + Calcium [extracellular space]
   Genes: WP_051631883.1

5. Citrate transport in via Mn complex
   Citrate [extracellular space] + H+ [extracellular space] + Mn2+ [extracellular space] → Citrate [cytosol] + H+ [cytosol] + Mn2+ [cytosol]

6. Citrate transport in via Ni complex
   Citrate [extracellular space] + H+ [extracellular space] + Nickel [extracellular space] → Citrate [cytosol] + H+ [cytosol] + Nickel [cytosol]

7. Chromate transport out via proton antiport
   H+ [extracellular space] + Chromate [cytosol] → H+ [cytosol] + Chromate [extracellular space]
   Genes: WP_037478354.1 or WP_037482003.1

8. Copper export via ATPase, EC 3.6.3.4
   ATP [cytosol] + Cu2+ [cytosol] + H2O [cytosol] → ADP [cytosol] + H+ [cytosol] + Phosphate [cytosol] + Cu2+ [extracellular space]
   Genes: WP_037482493.1 or WP_081838143.1

9. Dextrin transport in via proton symport
   H+ [extracellular space] + Dextrin [extracellular space] → H+ [cytosol] + Dextrin [cytosol]

10. Ethanolamine transport inout via proton symport
   Ethanolamine [extracellular space] + H+ [extracellular space] → Ethanolamine [cytosol] + H+ [cytosol]
   Genes: WP_037483361.1

11. Iron (II) transport via ABC system
   ATP [cytosol] + H2O [cytosol] + Fe2+ [extracellular space] → ADP [cytosol] + Fe2+ [cytosol] + H+ [cytosol] + Phosphate [cytosol]
   Genes: WP_037484839.1

12. Folate transport via proton simport
   H+ [extracellular space] + Folate [extracellular space] ⇌ H+ [cytosol] + Folate [cytosol]

13. D-fructose transport via PEP:Pyr PTS
   Phosphoenolpyruvate [cytosol] + D-Fructose [extracellular space] → D-Fructose 1-phosphate [cytosol] + Pyruvate [cytosol]
   Genes: WP_037477254.1 or (WP_037477254.1 and WP_037481516.1 and WP_051631891.1)

14. D-galactose transport via ABC system, EC 3.6.3.17
   ATP [cytosol] + H2O [cytosol] + D-Galactose [extracellular space] → ADP [cytosol] + D-Galactose [cytosol] + H+ [cytosol] + Phosphate [cytosol]
   Genes: WP_037484635.1 or (WP_037484633.1 and WP_037484635.1 and WP_037485134.1)

15. Galactarate transport in via proton symport
   H+ [extracellular space] + D Galactarate [extracellular space] → H+ [cytosol] + D Galactarate [cytosol]

16. D galactose transport in via proton symport
   D-Galactose [extracellular space] + H+ [extracellular space] → D-Galactose [cytosol] + H+ [cytosol]
   Genes: WP_037483005.1

17. D-glucose transport via ABC system, EC 3.6.3.17
   ATP [cytosol] + H2O [cytosol] + D-Glucose [extracellular space] → ADP [cytosol] + D-Glucose [cytosol] + H+ [cytosol] + Phosphate [cytosol]
   Genes: WP_037478177.1 and WP_037479777.1 and WP_051631525.1

18. L-glutamate transport via ABC system, EC 3.6.3.21
   ATP [cytosol] + H2O [cytosol] + L-Glutamate [extracellular space] → ADP [cytosol] + L-Glutamate [cytosol] + H+ [cytosol] + Phosphate [cytosol]
   Genes: (WP_037483492.1 and WP_051632166.1) or (WP_037483539.1 and WP_037483542.1 and WP_037483544.1 and WP_051632082.1)

19. Glycine betaine transport via ABC system
   ATP [cytosol] + H2O [cytosol] + Glycine betaine [extracellular space] → ADP [cytosol] + Glycine betaine [cytosol] + H+ [cytosol] + Phosphate [cytosol]
   Genes: WP_037483616.1 and WP_051632090.1 and WP_051632093.1

20. Glycine betaine transport via proton symport, reversible
   Glycine betaine [extracellular space] + H+ [extracellular space] ⇌ Glycine betaine [cytosol] + H+ [cytosol]

21. Glycerol transport via uniport (facilitated diffusion)
   Glycerol [extracellular space] → Glycerol [cytosol]
   Genes: WP_037485216.1

22. Hexadecanoate transport via proton symport
   H+ [periplasm] + Hexadecanoate (n-C16:0) [periplasm] → H+ [cytosol] + Hexadecanoate (n-C16:0) [cytosol]
   Genes: WP_037485707.1

23. Hexanesulfonate transport via ABC system
   ATP [cytosol] + H2O [cytosol] + Hexanesulfonate [extracellular space] → ADP [cytosol] + H+ [cytosol] + Phosphate [cytosol] + Hexanesulfonate [cytosol]
   Genes: WP_037479105.1 and WP_037485744.1 and WP_051632300.1

24. Potassium transport via uniport (facilitated diffusion)
   Potassium [extracellular space] → Potassium [cytosol]
   Genes: WP_081837905.1

25. Lactose transport via ABC system (import)
   ATP [cytosol] + H2O [cytosol] + Lactose [extracellular space] → ADP [cytosol] + H+ [cytosol] + Lactose [cytosol] + Phosphate [cytosol]
   Genes: WP_037484679.1 and WP_051632202.1 and WP_051632203.1

26. L-leucine transport via ABC system
   ATP [cytosol] + H2O [cytosol] + L-Leucine [extracellular space] → ADP [cytosol] + H+ [cytosol] + L-Leucine [cytosol] + Phosphate [cytosol]
   Genes: WP_037479310.1 and WP_037483677.1 and WP_037483680.1 and WP_037483683.1 and WP_081838329.1

27. L LACt3
   L-Lactate [cytosol] + H+ [extracellular space] → H+ [cytosol] + L-Lactate [extracellular space]
   Genes: WP_051632339.1

28. Maltose transport via ABC system, EC 3.6.3.19
   ATP [cytosol] + H2O [cytosol] + Maltose [extracellular space] → ADP [cytosol] + H+ [cytosol] + Maltose [cytosol] + Phosphate [cytosol]
   Genes: WP_037478177.1 and WP_037479777.1 and WP_051631525.1

29. MALTHPabc
   ATP [cytosol] + H2O [cytosol] + Maltoheptaose [extracellular space] → ADP [cytosol] + H+ [cytosol] + Maltoheptaose [cytosol] + Phosphate [cytosol]
   Genes: WP_037478177.1 and WP_037479777.1 and WP_051631525.1

30. Malate transport via diffusion (periplasm to cytosol)
   H+ [periplasm] + L-Malate [periplasm] ⇌ H+ [cytosol] + L-Malate [cytosol]

31. MAN6P transport inout via proton symport
   H+ [extracellular space] + D-Mannose 6-phosphate [extracellular space] ⇌ H+ [cytosol] + D-Mannose 6-phosphate [cytosol]

32. Methanesulfonate transport via ABC system
   ATP [cytosol] + H2O [cytosol] + Methanesulfonate [extracellular space] → ADP [cytosol] + H+ [cytosol] + Methanesulfonate [cytosol] + Phosphate [cytosol]
   Genes: WP_037479105.1 and WP_037485744.1 and WP_051632300.1

33. Ammonia ireversible transport (periplasm)
   H+ [periplasm] + Ammonium [periplasm] → H+ [cytosol] + Ammonium [cytosol]
   Genes: WP_037479343.1

34. Nitrate transport in via proton symport
   H+ [extracellular space] + Nitrate [extracellular space] → H+ [cytosol] + Nitrate [cytosol]
   Genes: WP_037485930.1

35. Nitrate transport in via nitrite antiport
   Nitrite [cytosol] + Nitrate [extracellular space] → Nitrate [cytosol] + Nitrite [extracellular space]
   Genes: WP_037478530.1

36. O-antigen unit (O5) translocase
   H+ [periplasm] + Undecaprenyl diphosphate galactose-rhamnose-mannose-abequose-acetyl [cytosol] → H+ [cytosol] + Undecaprenyl diphosphate galactose-rhamnose-mannose-abequose-acetyl [periplasm]

37. O-antigen unit (O5) translocase
   Undecaprenyl diphosphate galactose-rhamnose-mannose-abequose-acetyl [periplasm] → Undecaprenyl diphosphate galactose-rhamnose-mannose-abequose-acetyl [extracellular space]

38. Octadecanoate transport via proton symport
   H+ [periplasm] + Octadecanoate (n-C18:0) [periplasm] → H+ [cytosol] + Octadecanoate (n-C18:0) [cytosol]
   Genes: WP_037481046.1

39. Octadecenoate transport via proton symport
   H+ [periplasm] + Octadecenoate (n-C18:1) [periplasm] → H+ [cytosol] + Octadecenoate (n-C18:1) [cytosol]
   Genes: WP_037481046.1

40. Pdima translocase
   Phthiocerol dimycocerosate A (Mtb) [cytosol] → Phthiocerol dimycocerosate A (Mtb) [extracellular space]

41. Phosphate transport via ABC system, EC 3.6.3.27
   ATP [cytosol] + H2O [cytosol] + Phosphate [extracellular space] → ADP [cytosol] + H+ [cytosol] + 2 Phosphate [cytosol]
   Genes: WP_037477710.1 and WP_037477714.1 and WP_037477716.1 and WP_076459051.1

42. Phosphate transport in/out via three Na+ symporter
   3 Sodium [extracellular space] + Phosphate [extracellular space] → 3 Sodium [cytosol] + Phosphate [cytosol]
   Genes: WP_037479094.1

43. L-proline transport via ABC system
   ATP [cytosol] + H2O [cytosol] + L-Proline [extracellular space] → ADP [cytosol] + H+ [cytosol] + Phosphate [cytosol] + L-Proline [cytosol]
   Genes: WP_037483616.1 and WP_051632090.1 and WP_051632093.1

44. Putrescine transport via ABC system, EC 3.6.3.31
   ATP [cytosol] + H2O [cytosol] + Putrescine [extracellular space] → ADP [cytosol] + H+ [cytosol] + Phosphate [cytosol] + Putrescine [cytosol]
   Genes: WP_037477143.1 and WP_037477146.1 and WP_037477149.1 and WP_037477182.1

45. Raffinose transport in via proton symport
   H+ [extracellular space] + Raffinose [extracellular space] → H+ [cytosol] + Raffinose [cytosol]

46. D-ribose transport via ABC system, EC 3.6.3.17
   ATP [cytosol] + H2O [cytosol] + D-Ribose [extracellular space] → ADP [cytosol] + H+ [cytosol] + Phosphate [cytosol] + D-Ribose [cytosol]
   Genes: WP_037478177.1 and WP_037479777.1 and WP_051631525.1

47. SKMt2
   H+ [extracellular space] + Shikimate [extracellular space] ⇌ H+ [cytosol] + Shikimate [cytosol]
   Genes: WP_037476924.1

48. Sulfate transport in via proton symport
   H+ [extracellular space] + Sulfate [extracellular space] → H+ [cytosol] + Sulfate [cytosol]
   Genes: WP_037479739.1 or WP_051631427.1

49. Sulfur diffusion
   Sulfur [extracellular space] ⇌ Sulfur [cytosol]
   Genes: none (spontaneous)

50. Tartrate/succinate antiporter
   Succinate [cytosol] + L-tartrate [extracellular space] ⇌ L-tartrate [cytosol] + Succinate [extracellular space]

51. Taurine transport via ABC system, EC 3.6.3.36
   ATP [cytosol] + H2O [cytosol] + Taurine [extracellular space] → ADP [cytosol] + H+ [cytosol] + Phosphate [cytosol] + Taurine [cytosol]
   Genes: WP_037479105.1 and WP_037485744.1 and WP_051632300.1

52. Trehalose  transport via ABC system
   ATP [cytosol] + H2O [cytosol] + Trehalose [extracellular space] → ADP [cytosol] + H+ [cytosol] + Phosphate [cytosol] + Trehalose [cytosol]
   Genes: WP_037478177.1 and WP_037479777.1 and WP_051631525.1

53. Trehalose transport via PEP:Pyr PTS, EC 2.7.1.69
   Phosphoenolpyruvate [cytosol] + Trehalose [extracellular space] → Pyruvate [cytosol] + Alpha,alpha'-Trehalose 6-phosphate [cytosol]

54. D-xylose transport via ABC system
   ATP [cytosol] + H2O [cytosol] + D-Xylose [extracellular space] → ADP [cytosol] + H+ [cytosol] + Phosphate [cytosol] + D-Xylose [cytosol]
   Genes: WP_037478177.1 and WP_037479777.1 and WP_051631525.1

Genes: WP_037479782.1, WP_037483539.1, WP_037483542.1, WP_037483544.1, WP_051632082.1, WP_051631883.1, WP_037478354.1, WP_037482003.1, WP_037482493.1, WP_081838143.1, WP_037483361.1, WP_037484839.1, WP_037477254.1, WP_037481516.1, WP_051631891.1, WP_037484635.1, WP_037484633.1, WP_037485134.1, WP_037483005.1, WP_037478177.1, WP_037479777.1, WP_051631525.1, WP_037483492.1, WP_051632166.1, WP_037483616.1, WP_051632090.1, WP_051632093.1, WP_037485216.1, WP_037485707.1, WP_037479105.1, WP_037485744.1, WP_051632300.1, WP_081837905.1, WP_037484679.1, WP_051632202.1, WP_051632203.1, WP_037479310.1, WP_037483677.1, WP_037483680.1, WP_037483683.1, WP_081838329.1, WP_051632339.1, WP_037479343.1, WP_037485930.1, WP_037478530.1, WP_037481046.1, WP_037477710.1, WP_037477714.1, WP_037477716.1, WP_076459051.1, WP_037479094.1, WP_037477143.1, WP_037477146.1, WP_037477149.1, WP_037477182.1, WP_037476924.1, WP_037479739.1, WP_051631427.1